Hexose metabolism in Microthlaspi erraticum

Class: Carbohydrate metabolism. Proteins placed by automatic annotation (unreviewed entries).

Member: aldose 1-epimerase (EC 5.1.3.3). Genes: MERR_LOCUS18465 (A0A6D2IUA6), MERR_LOCUS38545 (A0A6D2K3Z6)
  alpha-D-glucose = beta-D-glucose [RHEA:10264]
Other members. Genes: MERR_LOCUS1163 (A0A6D2HDG9), MERR_LOCUS1164 (A0A6D2HHZ6), MERR_LOCUS23156 (A0A6D2J374), MERR_LOCUS35320 (A0A6D2K5I6), MERR_LOCUS35618 (A0A6D2KGC0)
